Pentose phosphate pathway in Ectothiorhodospira mobilis

Class: Carbohydrate degradation. Proteins placed by automatic annotation (unreviewed entries).

Sub-pathway: D-ribose 5-phosphate from D-ribulose 5-phosphate (non-oxidative stage)
Step 1 of 1: ribose-5-phosphate isomerase (EC 5.3.1.6). Genes: rpiA (SAMN05421721_105177, A0A1I4QV44)
  aldehydo-D-ribose 5-phosphate = D-ribulose 5-phosphate [RHEA:14657]

Sub-pathway: D-glyceraldehyde 3-phosphate and beta-D-fructose 6-phosphate from D-ribose 5-phosphate and D-xylulose 5-phosphate (non-oxidative stage)
Step 2 of 3: transaldolase (EC 2.2.1.2). Genes: tal (SAMN05421721_1222, A0A1I4STQ1)
  D-sedoheptulose 7-phosphate + D-glyceraldehyde 3-phosphate = D-erythrose 4-phosphate + beta-D-fructose 6-phosphate [RHEA:17053]
